EMBL GEMs Methyloceanibacter stevinii R 67176: genome-scale metabolic model of Methyloceanibacter stevinii R 67176
Built automatically with CarveMe from the RefSeq genome (Machado et al. 2018, PMID 30192979).

The model has 1333 reactions, 1021 metabolites and 561 genes. Metabolites by compartment: cytosol 750, periplasm 156, extracellular space 115.
The model file names no subsystems; reactions are grouped by the subsystem or pathway that their identifiers have in BiGG, VMH, KEGG or MetaCyc, so a group may be only a fragment of its pathway.

Subsystems (reactions, genes):
- Cofactor and Prosthetic Group Biosynthesis: 131, 90
- Cell Envelope Biosynthesis: 123, 42
- Exchange and demand reactions: 117, 0
- Glycerophospholipid metabolism: 115, 17
- Transport, Inner Membrane: 80, 28
- Nucleotide Salvage Pathway: 76, 40
- Transport, Outer Membrane Porin: 57, 4
- Alternate Carbon Metabolism: 51, 37
- Membrane Lipid Metabolism: 48, 16
- Transport: 35, 20
- Arginine and proline metabolism: 31, 20
- Inorganic Ion Transport and Metabolism: 31, 19
- Murein Recycling: 26, 16
- Transport, extracellular: 23, 13
- Oxidative Phosphorylation: 22, 29
- Purine and Pyrimidine Biosynthesis: 20, 17
- Tyrosine, Tryptophan, and Phenylalanine Metabolism: 19, 19
- PHAs Metabolism: 18, 2
- Glycolysis / Gluconeogenesis: 17, 14
- Methionine Metabolism: 16, 14
- Transport, Outer Membrane: 14, 6
- Valine, leucine, and isoleucine metabolism: 14, 10
- Threonine and Lysine Metabolism: 13, 12
- Cysteine Metabolism: 12, 17
- Murein Biosynthesis: 12, 10
- Folate Metabolism: 11, 9
- Lipopolysaccharide Biosynthesis / Recycling: 11, 9
- Histidine metabolism: 10, 12
- Citric Acid Cycle: 9, 9
- Reactions with no subsystem: 8, 5
- Pentose phosphate pathway: 8, 6
- Amino acids and related molecules: 7, 4
- Glycine and Serine Metabolism: 7, 5
- Pyruvate metabolism: 6, 6
- Lysine metabolism: 6, 3
- Alanine and Aspartate Metabolism: 5, 6
- Fatty acid activation: 5, 3
- Fatty Acid Metabolism: 5, 0
- Central Metabolism: 5, 5
- 4 hydroxyphenylacetate catabolism: 4, 1
- Nitrogen metabolism: 4, 4
- Methylglyoxal Metabolism: 4, 3
- NAD Metabolism: 4, 2
- Riboflavin metabolism: 3, 2
- Nucleotide Metabolism: 3, 3
- Sulfur metabolism: 3, 2
- Purine metabolism: 3, 0
- Vitamins and Cofactor Biosynthesis: 3, 3
- Polyprenyl Metabolism: 3, 2
- Putative Transporters: 3, 2
- Glutamate metabolism: 3, 9
- Glycine, serine, alanine, and threonine metabolism: 3, 2
- Anaplerotic Reactions: 3, 4
- Nucleotides and nucleic acids: 2, 3
- Nucleotides: 2, 3
- TCA cycle: 2, 3
- Glycerolipid metabolism: 2, 2
- Alternate Carbon and Nitrogen source, Amines and Polyamines Metabolism: 2, 1
- Aromatic Compound degradation: 2, 0
- Membrane bioenergetics: 2, 1
- Folate biosynthesis: 2, 2
- Fructose and mannose metabolism: 2, 1
- Galactose metabolism: 2, 0
- Glyoxylate and dicarboxylate metabolism: 2, 4
- Calvin cycle/Pentose phosphate pathway: 2, 2
- Biomass and maintenance functions: 2, 2
- Respiration: 2, 2
- Aromatic Compounds Degradation, B Ketoadipate pathway: 1, 0
- Benzoate degradation: 1, 1
- Urea cycle and metabolism of amino groups: 1, 1
- Tyrosine metabolism: 1, 0
- Aminosugars metabolism: 1, 0
- Coenzymes and prosthetic groups: 1, 1
- Purine metabolism (De novo): 1, 2
- IMP Biosynthesis: 1, 2
- Stickland Reaction: 1, 1
- Redox Metabolism: 1, 1
- Other Amino Acid Metabolism: 1, 1
- Fatty Acid Degradation: 1, 3
- Methane metabolism: 1, 7
- Glycolysis: 1, 2
- Glutathione metabolism: 1, 1
- Butanoate metabolism: 1, 2
- Channel-type facilitator: 1, 3
- Anaplerotic Pathway: 1, 0
- Glycine, serine and threonine metabolism: 1, 0
- Carbohydrates and related molecules: 1, 0
- Inositol phosphate metabolism: 1, 0
- 1 2 Propanediol Catabolism: 1, 0
- Energy Metabolism: 1, 2
- Other: 1, 0
- Amino Acid Metabolism: 1, 1
- Photorespiration/Glyoxylate Degredation: 1, 1
- Vitamin B6 metabolism: 1, 1
- Pyridoxine Metabolism: 1, 1
- Alanine, aspartate and glutamate metabolism: 1, 1
- Oxidoreduction of electron transfer metabolites: 1, 1
- FUM transport: 1, 0
- Phosphate and sulfur: 1, 2
- Lipopolysaccharide biosynthesis: 1, 1
- Cofactor and Prosthetic Group Metabolism: 1, 3
- Pyrimidine metabolism: 1, 0

Biomass reaction Biomass reaction: 0.000215957 10-Formyltetrahydrofolate + 0.497466 L-Alanine + 0.000215957 S-Adenosyl-L-methionine + 0.286451 L-Arginine + 0.233442 L-Asparagine + 0.233442 L-Aspartate + 52.4155 ATP + 0.00504062 Calcium + 0.00504062 Chloride + 0.000557809 Coenzyme A + 9.68419e-05 Co2+ + 0.129292 CTP + 0.000686609 Cu2+ + 0.0886878 L-Cysteine + 0.0253397 DATP + 0.0261638 DCTP + 0.0261638 DGTP + 0.0253397 DTTP + 0.000215957 Flavin adenine dinucleotide oxidized + 0.00650293 Fe2+ + 0.00756142 Fe3+ + 0.254849 L-Glutamine + 0.254849 L-Glutamate + 0.59329 Glycine + 0.208303 GTP + 47.0666 H2O + 0.0917461 L-Histidine + 0.281354 L-Isoleucine + 0.189029 Potassium + 0.436303 L-Leucine + 0.332324 L-Lysine + 0.148832 L-Methionine + 0.00840103 Magnesium + 0.000215957 5,10-Methylenetetrahydrofolate + 0.000669178 Mn2+ + 9.68419e-05 Menaquinol 8 + 0.00177318 Nicotinamide adenine dinucleotide + 0.000432883 Nicotinamide adenine dinucleotide phosphate + 0.179414 L-Phenylalanine + 0.214074 L-Proline + 0.000215957 Pyridoxal 5'-phosphate + 0.000215957 Riboflavin + 0.208977 L-Serine + 0.004201 Sulfate + 0.000215957 5,6,7,8-Tetrahydrofolate + 0.000215957 Thiamine diphosphate + 0.245675 L-Threonine + 0.0550478 L-Tryptophan + 0.133541 L-Tyrosine + 0.0968419 Undecaprenyl-diphospho-N-acetylmuramoyl-(N-acetylglucosamine)-L-ala-D-glu-meso-2,6-diaminopimeloyl-D-ala-D-ala + 0.139553 UTP + 0.409798 L-Valine + 0.000330231 Zinc => 52.2462 ADP + 52.2462 H+ + 52.242 Phosphate + 0.749462 Diphosphate